Organism: Vibrio caribbeanicus ATCC BAA-2122. Proteins placed by automatic annotation (unreviewed entries).

Sub-pathway: L-cysteine from L-serine
Step 1 of 2: serine O-acetyltransferase (EC 2.3.1.30). Genes: cysE (VIBC2010_03432, E3BIN2)
  L-serine + acetyl-CoA = O-acetyl-L-serine + CoA [RHEA:24560]
Step 2 of 2: cysteine synthase (EC 2.5.1.47). Genes: VIBC2010_09032 (E3BIG0)
  O-acetyl-L-serine + hydrogen sulfide = L-cysteine + acetate [RHEA:14829]

Pathway: L-cysteine biosynthesis (amino-acid biosynthesis) in Vibrio caribbeanicus ATCC BAA-2122.
